A KEGG organism pathway
Organism: Shewanella aegiceratis (Prokaryotes > Bacteria > other Gammaproteobacteria > Shewanella)
Genes are placed on KEGG's reference pathway by orthology. The organism may not use every step.

## Reactions
* UDP-N-acetyl-alpha-D-glucosamine => UDP-N-acetyl-3-(1-carboxyvinyl)-D-glucosamine. Phosphoenolpyruvate + UDP-N-acetyl-alpha-D-glucosamine <=> UDP-N-acetyl-3-(1-carboxyvinyl)-D-glucosamine + Orthophosphate (R00660, EC 2.5.1.7). Catalysed by UDP-N-acetylglucosamine 1-carboxyvinyltransferase: murA (K0H80_16815).
* UDP-N-acetyl-3-(1-carboxyvinyl)-D-glucosamine => UDP-N-acetylmuramate. UDP-N-acetylmuramate + NAD+ <=> UDP-N-acetyl-3-(1-carboxyvinyl)-D-glucosamine + NADH + H+ (R03191, EC 1.3.1.98). Catalysed by UDP-N-acetylmuramate dehydrogenase: murB (K0H80_00725).
* UDP-N-acetylmuramate => UDP-N-acetylmuramoyl-L-alanine. ATP + UDP-N-acetylmuramate + L-Alanine <=> ADP + Orthophosphate + UDP-N-acetylmuramoyl-L-alanine (R03193, EC 6.3.2.8). Catalysed by UDP-N-acetylmuramate--alanine ligase: murC (K0H80_17665).
* UDP-N-acetylmuramoyl-L-alanine => UDP-N-acetylmuramoyl-L-alanyl-D-glutamate. ATP + UDP-N-acetylmuramoyl-L-alanine + D-Glutamate <=> ADP + Orthophosphate + UDP-N-acetylmuramoyl-L-alanyl-D-glutamate (R02783, EC 6.3.2.9). Catalysed by UDP-N-acetylmuramoylalanine--D-glutamate ligase: murD (K0H80_17680).
* UDP-N-acetylmuramoyl-L-alanyl-gamma-D-glutamyl-L-lysine + D-Alanyl-D-alanine => UDPMurNAc(oyl-L-Ala-D-gamma-Glu-L-Lys-D-Ala-D-Ala). ATP + UDP-N-acetylmuramoyl-L-alanyl-gamma-D-glutamyl-L-lysine + D-Alanyl-D-alanine <=> ADP + Orthophosphate + UDPMurNAc(oyl-L-Ala-D-gamma-Glu-L-Lys-D-Ala-D-Ala) (R04573, EC 6.3.2.10). Catalysed by UDP-N-acetylmuramoyl-tripeptide--D-alanyl-D-alanine ligase: murF (K0H80_17690).
* UDPMurNAc(oyl-L-Ala-D-gamma-Glu-L-Lys-D-Ala-D-Ala) + di-trans,poly-cis-Undecaprenyl phosphate => MurAc(oyl-L-Ala-D-gamma-Glu-L-Lys-D-Ala-D-Ala)-diphospho-undecaprenol. UDPMurNAc(oyl-L-Ala-D-gamma-Glu-L-Lys-D-Ala-D-Ala) + di-trans,poly-cis-Undecaprenyl phosphate <=> UMP + MurAc(oyl-L-Ala-D-gamma-Glu-L-Lys-D-Ala-D-Ala)-diphospho-undecaprenol (R05629, EC 2.7.8.13). Catalysed by phospho-N-acetylmuramoyl-pentapeptide-transferase: mraY (K0H80_17685).
* MurAc(oyl-L-Ala-D-gamma-Glu-L-Lys-D-Ala-D-Ala)-diphospho-undecaprenol => Undecaprenyl-diphospho-N-acetylmuramoyl-(N-acetylglucosamine)-L-alanyl-gamma-D-glutamyl-L-lysyl-D-alanyl-D-alanine. MurAc(oyl-L-Ala-D-gamma-Glu-L-Lys-D-Ala-D-Ala)-diphospho-undecaprenol + UDP-N-acetyl-alpha-D-glucosamine <=> Undecaprenyl-diphospho-N-acetylmuramoyl-(N-acetylglucosamine)-L-alanyl-gamma-D-glutamyl-L-lysyl-D-alanyl-D-alanine + UDP (R05662, EC 2.4.1.227). Catalysed by UDP-N-acetylglucosamine--N-acetylmuramyl-(pentapeptide) pyrophosphoryl-undecaprenol N-acetylglucosamine transferase: murG (K0H80_17670).
* UDP-N-acetylmuramoyl-L-alanyl-D-glutamate => UDP-N-acetylmuramoyl-L-alanyl-gamma-D-glutamyl-meso-2,6-diaminopimelate. ATP + UDP-N-acetylmuramoyl-L-alanyl-D-glutamate + meso-2,6-Diaminoheptanedioate <=> ADP + Orthophosphate + UDP-N-acetylmuramoyl-L-alanyl-gamma-D-glutamyl-meso-2,6-diaminopimelate (R02788, EC 6.3.2.13). Catalysed by UDP-N-acetylmuramoyl-L-alanyl-D-glutamate--2,6-diaminopimelate ligase: murE (K0H80_17695).
* UDP-N-acetylmuramoyl-L-alanyl-gamma-D-glutamyl-meso-2,6-diaminopimelate + D-Alanyl-D-alanine => UDP-N-acetylmuramoyl-L-alanyl-D-glutamyl-6-carboxy-L-lysyl-D-alanyl-D-alanine. ATP + UDP-N-acetylmuramoyl-L-alanyl-gamma-D-glutamyl-meso-2,6-diaminopimelate + D-Alanyl-D-alanine <=> ADP + Orthophosphate + UDP-N-acetylmuramoyl-L-alanyl-D-glutamyl-6-carboxy-L-lysyl-D-alanyl-D-alanine (R04617, EC 6.3.2.10). Catalysed by UDP-N-acetylmuramoyl-tripeptide--D-alanyl-D-alanine ligase: murF.
* UDP-N-acetylmuramoyl-L-alanyl-D-glutamyl-6-carboxy-L-lysyl-D-alanyl-D-alanine + di-trans,poly-cis-Undecaprenyl phosphate => Undecaprenyl-diphospho-N-acetylmuramoyl-L-alanyl-D-glutamyl-meso-2,6-diaminopimeloyl-D-alanyl-D-alanine. UDP-N-acetylmuramoyl-L-alanyl-D-glutamyl-6-carboxy-L-lysyl-D-alanyl-D-alanine + di-trans,poly-cis-Undecaprenyl phosphate <=> UMP + Undecaprenyl-diphospho-N-acetylmuramoyl-L-alanyl-D-glutamyl-meso-2,6-diaminopimeloyl-D-alanyl-D-alanine (R05630, EC 2.7.8.13). Catalysed by phospho-N-acetylmuramoyl-pentapeptide-transferase: mraY.
* Undecaprenyl-diphospho-N-acetylmuramoyl-L-alanyl-D-glutamyl-meso-2,6-diaminopimeloyl-D-alanyl-D-alanine => Undecaprenyl-diphospho-N-acetylmuramoyl-(N-acetylglucosamine)-L-alanyl-D-glutamyl-meso-2,6-diaminopimeloyl-D-alanyl-D-alanine. Undecaprenyl-diphospho-N-acetylmuramoyl-L-alanyl-D-glutamyl-meso-2,6-diaminopimeloyl-D-alanyl-D-alanine + UDP-N-acetyl-alpha-D-glucosamine <=> Undecaprenyl-diphospho-N-acetylmuramoyl-(N-acetylglucosamine)-L-alanyl-D-glutamyl-meso-2,6-diaminopimeloyl-D-alanyl-D-alanine + UDP (R05032, EC 2.4.1.227). Catalysed by UDP-N-acetylglucosamine--N-acetylmuramyl-(pentapeptide) pyrophosphoryl-undecaprenol N-acetylglucosamine transferase: murG.
* UDP-N-acetyl-3-(1-carboxyvinyl)-D-glucosamine => UDP-N-acetylmuramate. UDP-N-acetylmuramate + NADP+ <=> UDP-N-acetyl-3-(1-carboxyvinyl)-D-glucosamine + NADPH + H+ (R03192, EC 1.3.1.98). Catalysed by UDP-N-acetylmuramate dehydrogenase: murB.
* D-Alanine <=> D-Alanyl-D-alanine. ATP + 2 D-Alanine <=> ADP + Orthophosphate + D-Alanyl-D-alanine (R01150, EC 6.3.2.4). Catalysed by D-alanine-D-alanine ligase: K0H80_10875.
* trans,trans-Farnesyl diphosphate => di-trans,poly-cis-Undecaprenyl diphosphate. trans,trans-Farnesyl diphosphate + 8 Isopentenyl diphosphate <=> di-trans,poly-cis-Undecaprenyl diphosphate + 8 Diphosphate (R06447, EC 2.5.1.31). Catalysed by undecaprenyl diphosphate synthase: uppS (K0H80_13440).
* di-trans,poly-cis-Undecaprenyl diphosphate => di-trans,poly-cis-Undecaprenyl phosphate. di-trans,poly-cis-Undecaprenyl diphosphate + H2O <=> di-trans,poly-cis-Undecaprenyl phosphate + Orthophosphate (R05627, EC 3.6.1.27). Catalysed by undecaprenyl-diphosphatase: K0H80_05005; undecaprenyl-diphosphatase: K0H80_17180.

## Other genes on the map
* K0H80_01090: PBP1A family penicillin-binding protein [K05366; EC 2.4.99.28, 3.4.16.4]
* mrcB (K0H80_16010): penicillin-binding protein 1B [K05365; EC 2.4.99.28, 3.4.16.4]
* ftsW (K0H80_17675): cell division protein FtsW [K03588; EC 2.4.99.28]
* rodA (K0H80_15025): rod shape-determining protein RodA [K05837; EC 2.4.99.28]
* mrdA (K0H80_15020): penicillin-binding protein 2 [K05515; EC 3.4.16.4]
* K0H80_17700: peptidoglycan glycosyltransferase FtsI [K03587; EC 3.4.16.4]
* K0H80_15040: serine hydrolase [K07258; EC 3.4.16.4]
* dacB (K0H80_09975): D-alanyl-D-alanine carboxypeptidase/D-alanyl-D-alanine-endopeptidase [K07259; EC 3.4.16.4, 3.4.21.-]

This pathway is Peptidoglycan biosynthesis - Shewanella aegiceratis.
KEGG pathway saeg00550
Class: Metabolism > Glycan biosynthesis and metabolism

Peptidoglycan is a macromolecule made of long aminosugar strands cross-linked by short peptides. It forms the cell wall in bacteria surrounding the cytoplasmic membrane. The glycan strands are typically comprised of repeating N-acetylglucosamine (GlcNAc) and N-acetylmuramic acid (MurNAc) disaccharides. Each MurNAc is linked to a peptide of three to five amino acid residues. Disaccharide subunits are first assembled on the cytoplasmic side of the bacterial membrane on a polyisoprenoid anchor (lipid I and II). Polymerization of disaccharide subunits by transglycosylases and cross-linking of glycan strands by transpeptidases occur on the other side of the membrane. Bacterial cell wall biosynthesis inhibitors form a major class of antibiotics.
